A KEGG organism pathway
Organism: Natator depressus (flatback sea turtle) (Eukaryotes > Animals > Reptiles > Testudines)
Projected from a reference pathway through KEGG orthologs, so not all of it need apply to this organism.
Only part of this genome's gene assignments is listed here.

Genes
- CFTR (141987051): cystic fibrosis transmembrane conductance regulator [K05031; EC 5.6.1.6]
- ABCC8 (141988874): ATP-binding cassette subfamily C (CFTR/MRP) member 8 [K05032]
- ABCC9 (141976555): ATP-binding cassette subfamily C (CFTR/MRP) member 9 [K05033]
- ABCA7 (141977898): ATP-binding cassette, subfamily A (ABC1), member 1 [K05641]
- ABCA1 (141987849): ATP-binding cassette, subfamily A (ABC1), member 1 [K05641]
- ABCA3 (141995023): ATP-binding cassette, subfamily A (ABC1), member 3 [K05643]
- ABCA4 (141992350): ATP-binding cassette, subfamily A (ABC1), member 4 [K05644]
- 141998117: ATP-binding cassette, subfamily B (MDR/TAP), member 3 [K05654; EC 7.4.2.14]
- ABCB8 (141983452): ATP-binding cassette, subfamily B (MDR/TAP), member 8 [K05655]
- ABCB10 (141985079): ATP-binding cassette, subfamily B (MDR/TAP), member 10 [K05657]
- ABCB1 (141983172): ATP-binding cassette, subfamily B (MDR/TAP), member 4 [K05659; EC 7.6.2.2]
- 141983088: ATP-binding cassette, subfamily B (MDR/TAP), member 5 [K05660]
- ABCB5 (141983089): ATP-binding cassette, subfamily B (MDR/TAP), member 5 [K05660]
- ABCB6 (141995698): ATP-binding cassette, subfamily B (MDR/TAP), member 6 [K05661]
- ABCB7 (141993125): ATP-binding cassette, subfamily B (MDR/TAP), member 7 [K05662]
- ABCB11 (141995586): ATP-binding cassette, subfamily B (MDR/TAP), member 11 [K05664]
- 141994903: ATP-binding cassette, subfamily C (CFTR/MRP), member 1 [K05665; EC 7.6.2.3]
- ABCC3 (141999050): ATP-binding cassette, subfamily C (CFTR/MRP), member 3 [K05667]
- ABCC5 (141993778): ATP-binding cassette, subfamily C (CFTR/MRP), member 5 [K05668]
- ABCC6 (141994902): ATP-binding cassette, subfamily C (CFTR/MRP), member 6 [K05669]
- 141998592: ATP-binding cassette, subfamily C (CFTR/MRP), member 13 [K05670]
- ABCC4 (141993207): ATP-binding cassette, subfamily C (CFTR/MRP), member 4 [K05673]
- ABCC10 (141985169): ATP-binding cassette, subfamily C (CFTR/MRP), member 10 [K05674]
- ABCD2 (141980808): ATP-binding cassette, subfamily D (ALD), member 2 [K05676; EC 7.6.2.4]
- ABCD3 (141992346): ATP-binding cassette, subfamily D (ALD), member 3 [K05677; EC 7.6.2.4]
- ABCD4 (141989362): ATP-binding cassette, subfamily D (ALD), member 4 [K05678; EC 7.6.2.8]
- ABCG1 (141997248): ATP-binding cassette, subfamily G (WHITE), member 1 [K05679]
- ABCG4 (141976032): ATP-binding cassette, subfamily G (WHITE), member 4 [K05680]
- 141986258: broad substrate specificity ATP-binding cassette transporter ABCG2-like [K05681]
- 141991558: broad substrate specificity ATP-binding cassette transporter ABCG2-like [K05681]
- ABCG5 (141985342): ATP-binding cassette, subfamily G (WHITE), member 5 (sterolin 1) [K05683]
- ABCG8 (141985338): ATP-binding cassette, subfamily G (WHITE), member 8 (sterolin 2) [K05684]

Name of this pathway: ABC transporters - Natator depressus (flatback sea turtle)
KEGG pathway nds02010
Class: Environmental Information Processing > Membrane transport
